Organism: Branchiostoma lanceolatum. Proteins placed by automatic annotation (unreviewed entries).

Sub-pathway: CTP from cytidine
Step 1 of 3: uridine/cytidine kinase (EC 2.7.1.48). Genes: UCKL1 (BLAG_LOCUS14399, A0A8J9ZIG1), UCK2 (BLAG_LOCUS24079, A0A8K0EXE7)
  cytidine + ATP = CMP + ADP + H(+) [RHEA:24674]
  uridine + ATP = UMP + ADP + H(+) [RHEA:16825]

Pathway: CTP biosynthesis via salvage pathway (pyrimidine metabolism) in Branchiostoma lanceolatum.
